Galactose metabolism in Marinobacter segnicrescens

Class: Carbohydrate metabolism. Proteins placed by automatic annotation (unreviewed entries).

Member: UDP-glucose 4-epimerase (EC 5.1.3.2). Genes: SAMN04487962_11847 (A0A1I0GH86)
  UDP-alpha-D-glucose = UDP-alpha-D-galactose [RHEA:22168]
